Organism: Halomonas korlensis. Proteins placed by automatic annotation (unreviewed entries).

Sub-pathway: L-glutamate and succinate from L-arginine
Step 2 of 5: N-succinylarginine dihydrolase (EC 3.5.3.23). Genes: astB (SAMN04487955_106138, A0A1I7I9P2)
  N(2)-succinyl-L-arginine + 2 H2O + 2 H(+) = N(2)-succinyl-L-ornithine + 2 NH4(+) + CO2 [RHEA:19533]
Step 4 of 5: succinylglutamate-semialdehyde dehydrogenase (EC 1.2.1.71). Genes: astD (SAMN04487955_106137, A0A1I7I9D1)
  N-succinyl-L-glutamate 5-semialdehyde + NAD(+) + H2O = N-succinyl-L-glutamate + NADH + 2 H(+) [RHEA:10812]
Step 5 of 5: succinylglutamate desuccinylase (EC 3.5.1.96). Genes: astE (SAMN04487955_10868, A0A1I7IVB2)
  N-succinyl-L-glutamate + H2O = L-glutamate + succinate [RHEA:15169]

Pathway: L-arginine degradation via AST pathway (amino-acid degradation) in Halomonas korlensis.
